IMP biosynthesis via de novo pathway in Hyphomonas atlantica

Class: Purine metabolism. Proteins placed by automatic annotation (unreviewed entries).

Sub-pathway: IMP from 5-formamido-1-(5-phospho-D-ribosyl)imidazole-4-carboxamide
Step 1 of 1: IMP cyclohydrolase (EC 3.5.4.10); phosphoribosylaminoimidazolecarboxamide formyltransferase (EC 2.1.2.3). Genes: purH (HY36_02320, A0A059EB58)
  IMP + H2O = 5-formamido-1-(5-phospho-D-ribosyl)imidazole-4-carboxamide [RHEA:18445]
  (6R)-10-formyltetrahydrofolate + 5-amino-1-(5-phospho-beta-D-ribosyl)imidazole-4-carboxamide = 5-formamido-1-(5-phospho-D-ribosyl)imidazole-4-carboxamide + (6S)-5,6,7,8-tetrahydrofolate [RHEA:22192]

Sub-pathway: N(1)-(5-phospho-D-ribosyl)glycinamide from 5-phospho-alpha-D-ribose 1-diphosphate
Step 1 of 2: amidophosphoribosyltransferase (EC 2.4.2.14). Genes: purF (HY36_11820, A0A059DVV0)
  5-phospho-beta-D-ribosylamine + L-glutamate + diphosphate = 5-phospho-alpha-D-ribose 1-diphosphate + L-glutamine + H2O [RHEA:14905]
Step 2 of 2: phosphoribosylamine--glycine ligase (EC 6.3.4.13). Genes: purD (HY36_15350, A0A059E531)
  5-phospho-beta-D-ribosylamine + glycine + ATP = N(1)-(5-phospho-beta-D-ribosyl)glycinamide + ADP + phosphate + H(+) [RHEA:17453]

Sub-pathway: N(2)-formyl-N(1)-(5-phospho-D-ribosyl)glycinamide from N(1)-(5-phospho-D-ribosyl)glycinamide (10-formyl THF route)
Step 1 of 1: phosphoribosylglycinamide formyltransferase 1 (EC 2.1.2.2). Genes: purN (HY36_05395, A0A059E086)
  N(1)-(5-phospho-beta-D-ribosyl)glycinamide + (6R)-10-formyltetrahydrofolate = N(2)-formyl-N(1)-(5-phospho-beta-D-ribosyl)glycinamide + (6S)-5,6,7,8-tetrahydrofolate + H(+) [RHEA:15053]

Sub-pathway: 5-amino-1-(5-phospho-D-ribosyl)imidazole from N(2)-formyl-N(1)-(5-phospho-D-ribosyl)glycinamide
Step 1 of 2: phosphoribosylformylglycinamidine synthase (EC 6.3.5.3). Genes: purS (HY36_07670, A0A059DYQ2), purL (HY36_07550, A0A059DYT8)
  N(2)-formyl-N(1)-(5-phospho-beta-D-ribosyl)glycinamide + L-glutamine + ATP + H2O = 2-formamido-N(1)-(5-O-phospho-beta-D-ribosyl)acetamidine + L-glutamate + ADP + phosphate + H(+) [RHEA:17129]
Step 1 of 2: phosphoribosylformylglycinamidine synthase (EC 6.3.5.3); glutaminase (EC 3.5.1.2). Genes: purQ (HY36_07530, A0A059DYX0)
  N(2)-formyl-N(1)-(5-phospho-beta-D-ribosyl)glycinamide + L-glutamine + ATP + H2O = 2-formamido-N(1)-(5-O-phospho-beta-D-ribosyl)acetamidine + L-glutamate + ADP + phosphate + H(+) [RHEA:17129]
  L-glutamine + H2O = L-glutamate + NH4(+) [RHEA:15889]
Step 2 of 2: phosphoribosylformylglycinamidine cyclo-ligase (EC 6.3.3.1). Genes: purM (HY36_05390, A0A059DZA6)
  2-formamido-N(1)-(5-O-phospho-beta-D-ribosyl)acetamidine + ATP = 5-amino-1-(5-phospho-beta-D-ribosyl)imidazole + ADP + phosphate + H(+) [RHEA:23032]

Sub-pathway: 5-amino-1-(5-phospho-D-ribosyl)imidazole-4-carboxylate from 5-amino-1-(5-phospho-D-ribosyl)imidazole (N5-CAIR route)
Step 1 of 2: 5-(carboxyamino)imidazole ribonucleotide synthase (EC 6.3.4.18). Genes: purK (HY36_12960, A0A059EA20)
  5-amino-1-(5-phospho-beta-D-ribosyl)imidazole + hydrogencarbonate + ATP = 5-carboxyamino-1-(5-phospho-D-ribosyl)imidazole + ADP + phosphate + 2 H(+) [RHEA:19317]
Step 2 of 2: 5-(carboxyamino)imidazole ribonucleotide mutase (EC 5.4.99.18). Genes: purE (HY36_12955, A0A059EAE9)
  5-carboxyamino-1-(5-phospho-D-ribosyl)imidazole + H(+) = 5-amino-1-(5-phospho-D-ribosyl)imidazole-4-carboxylate [RHEA:13193]

Sub-pathway: 5-amino-1-(5-phospho-D-ribosyl)imidazole-4-carboxamide from 5-amino-1-(5-phospho-D-ribosyl)imidazole-4-carboxylate
Step 1 of 2: phosphoribosylaminoimidazolesuccinocarboxamide synthase (EC 6.3.2.6). Genes: purC (HY36_07665, A0A059DXR3)
  5-amino-1-(5-phospho-D-ribosyl)imidazole-4-carboxylate + L-aspartate + ATP = (2S)-2-[5-amino-1-(5-phospho-beta-D-ribosyl)imidazole-4-carboxamido]succinate + ADP + phosphate + 2 H(+) [RHEA:22628]
Step 2 of 2: adenylosuccinate lyase (EC 4.3.2.2). Genes: HY36_10645 (A0A059DW47)
  N(6)-(1,2-dicarboxyethyl)-AMP = fumarate + AMP [RHEA:16853]
  (2S)-2-[5-amino-1-(5-phospho-beta-D-ribosyl)imidazole-4-carboxamido]succinate = 5-amino-1-(5-phospho-beta-D-ribosyl)imidazole-4-carboxamide + fumarate [RHEA:23920]

Sub-pathway: formate from 10-formyl-5,6,7,8-tetrahydrofolate
Step 1 of 1: formyltetrahydrofolate deformylase (EC 3.5.1.10). Genes: purU (HY36_11520, A0A059DWL0)
  (6R)-10-formyltetrahydrofolate + H2O = (6S)-5,6,7,8-tetrahydrofolate + formate + H(+) [RHEA:19833]
